Organism: Rhizophagus irregularis DAOM 181602=DAOM 197198. Proteins placed by automatic annotation (unreviewed entries).

Member: 2-methoxy-6-polyprenyl-1,4-benzoquinol methylase (EC 2.1.1.201). Genes: COQ5 (GLOIN_2v1490946, U9UHV1)
  a 2-methoxy-6-(all-trans-polyprenyl)benzene-1,4-diol + S-adenosyl-L-methionine = a 5-methoxy-2-methyl-3-(all-trans-polyprenyl)benzene-1,4-diol + S-adenosyl-L-homocysteine + H(+) [RHEA:28286]
Member: 3-demethylubiquinol 3-O-methyltransferase (EC 2.1.1.64); polyprenyldihydroxybenzoate methyltransferase (EC 2.1.1.114). Genes: COQ3 (GLOIN_2v1494028, A0A2P4QYW2)
  a 3-demethylubiquinol + S-adenosyl-L-methionine = a ubiquinol + S-adenosyl-L-homocysteine + H(+) [RHEA:44380]
  a 3-demethylubiquinone + S-adenosyl-L-methionine = a ubiquinone + S-adenosyl-L-homocysteine [RHEA:81215]
  a 3,4-dihydroxy-5-(all-trans-polyprenyl)benzoate + S-adenosyl-L-methionine = a 4-hydroxy-3-methoxy-5-(all-trans-polyprenyl)benzoate + S-adenosyl-L-homocysteine + H(+) [RHEA:44452]
Member: 4-hydroxybenzoate polyprenyltransferase (EC 2.5.1.39). Genes: GLOIN_2v1453197 (U9T9A6)
  an all-trans-polyprenyl diphosphate + 4-hydroxybenzoate = a 4-hydroxy-3-(all-trans-polyprenyl)benzoate + diphosphate [RHEA:44504]
Member: 3-demethoxyubiquinol 3-hydroxylase (EC 1.14.99.60). Genes: COQ7 (GLOIN_2v1541871, U9US78)
  a 5-methoxy-2-methyl-3-(all-trans-polyprenyl)benzene-1,4-diol + AH2 + O2 = a 3-demethylubiquinol + A + H2O [RHEA:50908]
Member: 4-hydroxy-3-methoxy-5-polyprenylbenzoate decarboxylase (EC 4.1.1.130). Genes: COQ4 (GLOIN_2v785271, A0A2H5S1G9)
  a 4-hydroxy-3-methoxy-5-(all-trans-polyprenyl)benzoate + H(+) = a 2-methoxy-6-(all-trans-polyprenyl)phenol + CO2 [RHEA:81179]
Member: 4-hydroxy-3-polyprenylbenzoate 5-hydroxylase (EC 1.14.15.45); 2-methoxy-6-polyprenylphenol 4-hydroxylase (EC 1.14.15.46). Genes: COQ6 (GLOIN_2v1772223, A0A2H5SNR7)
  a 4-hydroxy-3-(all-trans-polyprenyl)benzoate + 2 reduced [2Fe-2S]-[ferredoxin] + O2 + 2 H(+) = a 3,4-dihydroxy-5-(all-trans-polyprenyl)benzoate + 2 oxidized [2Fe-2S]-[ferredoxin] + H2O [RHEA:81195]
  a 2-methoxy-6-(all-trans-polyprenyl)phenol + 2 reduced [2Fe-2S]-[ferredoxin] + O2 + 2 H(+) = a 2-methoxy-6-(all-trans-polyprenyl)benzene-1,4-diol + 2 oxidized [2Fe-2S]-[ferredoxin] + H2O [RHEA:81183]
Other members. Genes: GLOIN_2v1595858 (A0A2H5R1A4)

Pathway: ubiquinone biosynthesis (cofactor biosynthesis) in Rhizophagus irregularis DAOM 181602=DAOM 197198.
